Pathway: Phosphotransferase system (PTS) - Methylophilus medardicus
KEGG pathway mmec02060
Organism: Methylophilus medardicus (Prokaryotes > Bacteria > Betaproteobacteria > Methylophilus)
Projected from a reference pathway through KEGG orthologs, so not all of it need apply to this organism.
Only part of this genome's gene assignments is listed here.
Class: Environmental Information Processing > Membrane transport

Genes
  ptsP (FIU01_00735): phosphoenolpyruvate-protein phosphotransferase (PTS system enzyme I) [K08483; EC 2.7.3.9]
